FMN biosynthesis in Aerococcus tenax

Class: Cofactor biosynthesis. Proteins placed by automatic annotation (unreviewed entries).

Sub-pathway: FMN from riboflavin (ATP route)
Step 1 of 1: riboflavin kinase (EC 2.7.1.26); FAD synthase (EC 2.7.7.2). Genes: ribF (F6I34_06515, A0A329PNM7)
  riboflavin + ATP = FMN + ADP + H(+) [RHEA:14357]
  FMN + ATP + H(+) = FAD + diphosphate [RHEA:17237]
